EMBL GEMs Ornithinimicrobium pekingense DSM 21552: Pyrimidine metabolism
Organism: Ornithinimicrobium pekingense DSM 21552
3 reactions and 2 genes.
The model file names no subsystems; reactions are grouped by the subsystem or pathway that their identifiers have in BiGG, VMH, KEGG or MetaCyc, so a group may be only a fragment of its pathway.

1. DCTP deaminase, EC 3.5.4.13
   CTP + H+ + H2O → Ammonium + UTP  (cytosol)
   Genes: WP_022922146.1

2. ITP:cytidine 5'-phosphotransferase, EC 2.7.1.48
   Cytidine + ITP → CMP + H+ + IDP  (cytosol)
   Genes: WP_084617662.1

3. Uridine kinase (ITP:Uridine), EC 2.7.1.48
   ITP + Uridine → H+ + IDP + UMP  (cytosol)
   Genes: WP_084617662.1

Genes: WP_022922146.1, WP_084617662.1